Protein sumoylation in Gracilariopsis chorda

Class: Protein modification. Proteins placed by automatic annotation (unreviewed entries).

Other members. Genes: BWQ96_05689 (A0A2V3IQW4), BWQ96_04987 (A0A2V3ISX3)
